EMBL GEMs Shewanella psychrophila WP2: Reactions with no subsystem
Organism: Shewanella psychrophila WP2
19 reactions and 16 genes.

reaction | equation | compartment | EC | gene rule | PMID
ALAD_syn: L-alanine dehydrogenase | H+ + NADH + Ammonium + Pyruvate -> L-Alanine + H2O + NAD+ | cytosol | 1.4.1.1 | WP_077751579.1 | -
Growth: Biomass reaction | 0.000215957 10-Formyltetrahydrofolate + 0.497466 L-Alanine + 0.000215957 S-Adenosyl-L-methionine + 0.286451 L-Arginine + 0.233442 L-Asparagine + 0.233442 L-Aspartate + 52.4155 ATP + 0.00504062 Calcium + 0.00504062 Chloride + 0.000557809 CoA + 9.68419e-05 Co2+ + 0.129292 CTP + 0.000686609 Cu2+ + 0.0886878 L-Cysteine + 0.0253397 DATP + 0.0261638 DCTP + 0.0261638 DGTP + 0.0253397 DTTP + 0.000215957 FAD + 0.00650293 Fe2+ + 0.00756142 Fe3+ + 0.254849 L-Glutamine + 0.254849 L-Glutamate + 0.59329 Glycine + 0.208303 GTP + 47.0666 H2O + 0.0917461 L-Histidine + 0.281354 L-Isoleucine + 0.189029 Potassium + 0.436303 L-Leucine + 0.332324 L-Lysine + 0.148832 L-Methionine + 0.00840103 Magnesium + 0.000215957 5,10-Methylenetetrahydrofolate + 0.000669178 Mn2+ + 9.68419e-05 Menaquinol 8 + 0.00177318 NAD+ + 0.000432883 NADP+ + 0.179414 L-Phenylalanine + 0.214074 L-Proline + 0.000215957 Pyridoxal 5'-phosphate + 0.000215957 Riboflavin + 0.208977 L-Serine + 0.004201 Sulfate + 0.000215957 5,6,7,8-Tetrahydrofolate + 0.000215957 Thiamine diphosphate + 0.245675 L-Threonine + 0.0550478 L-Tryptophan + 0.133541 L-Tyrosine + 0.0968419 Undecaprenyl-diphospho-N-acetylmuramoyl-(N-acetylglucosamine)-L-ala-D-glu-meso-2,6-diaminopimeloyl-D-ala-D-ala + 0.139553 UTP + 0.409798 L-Valine + 0.000330231 Zinc -> 52.2462 ADP + 52.2462 H+ + 52.242 Phosphate + 0.749462 Diphosphate | cytosol | - | - | -
ALCD3: Alcohol dehydrogenase (propanol) | NAD+ + 1-Propanol <-> H+ + NADH + Propanal | cytosol | 1.1.1.202 | WP_077751193.1 or WP_077751777.1 | -
CPPPGOAN2_1: Oxygen Independent coproporphyrinogen-III oxidase | 2 S-Adenosyl-L-methionine + Coproporphyrinogen III + 2 NADPH + 2 Ferredoxin (oxidized form 4:2) -> 2 CO2 + 2 5'-Deoxyadenosine + 2 H+ + 2 L-Methionine + 2 NADP+ + Protoporphyrinogen IX + 2 Ferredoxin (reduced form 4:2) | cytosol | - | WP_077754835.1 | -
CYSS2 | O-Acetyl-L-serine + Thiosulfate -> Acetate + S-Sulfo-L-cysteine | cytosol | 2.5.1.47 | WP_077751189.1 | -
SCYSSL_1: SCYSSL | 2 Reduced glutathione + S-Sulfo-L-cysteine <-> L-Cysteine + Oxidized glutathione + H+ + Sulfite | cytosol | - | - | -
ECOAH5_2: 3 hydroxyacyl CoA dehydratase  3 hydroxydodecanoyl CoA | (S)-3-Hydroxydodecanoyl-CoA <-> H2O + Trans Dodec 2 enoyl CoA | cytosol | - | WP_077752398.1 | -
FLDR: Flavodoxin reductase (NADPH) | H+ + NADPH + Flavodoxin (oxidized) - obsolete -> NADP+ + Flavodoxin (reduced) - obsolete | cytosol | 1.19.1.1, 1.19.1. | WP_077751318.1 and WP_077754521.1 | -
GRXR: Glutaredoxin reductase | Glutaredoxin (oxidized) + 2 Reduced glutathione -> Glutaredoxin (reduced) + Oxidized glutathione | cytosol | 1.8.4.2 | WP_013051073.1 or WP_077751153.1 | -
GTHPe_1: Glutathione peroxidase | Oxidized glutathione + 2 H2O <-> 2 Reduced glutathione + Hydrogen peroxide | extracellular space | - | WP_077752624.1 | -
KARA1i: Acetohydroxy acid isomeroreductase | (S)-2-Acetolactate + H+ + NADPH -> (R)-2,3-Dihydroxy-3-methylbutanoate + NADP+ | cytosol | 1.1.1.86 | WP_077753338.1 | -
KAT2: 3-ketoacyl-CoA thiolase | 3-Oxohexanoyl-CoA + CoA -> Acetyl-CoA + Butanoyl-CoA | cytosol | 2.3.1.9 | WP_077750647.1 or WP_077752186.1 or WP_077752401.1 | -
HMGCOASi: Hydroxymethylglutaryl CoA synthase (ir) | Acetoacetyl-CoA + Acetyl-CoA + H2O -> CoA + H+ + Hydroxymethylglutaryl CoA | cytosol | 2.3.3.10 | - | -
KAT3: 3-ketoacyl-CoA thiolase | 3-Oxooctanoyl-CoA + CoA -> Acetyl-CoA + Hexanoyl-CoA (n-C6:0CoA) | cytosol | 2.3.1.9 | WP_077750647.1 or WP_077752186.1 | -
KAT4: 3-ketoacyl-CoA thiolase | 3-Oxodecanoyl-CoA + CoA -> Acetyl-CoA + Octanoyl-CoA (n-C8:0CoA) | cytosol | 2.3.1.9 | WP_077750647.1 or WP_077752186.1 | -
KAT5: 3-ketoacyl-CoA thiolase | 3-Oxododecanoyl-CoA + CoA -> Acetyl-CoA + Decanoyl-CoA (n-C10:0CoA) | cytosol | 2.3.1.9 | WP_077750647.1 or WP_077752186.1 | -
KAT6: 3-ketoacyl-CoA thiolase | 3-Oxotetradecanoyl-CoA + CoA -> Acetyl-CoA + Dodecanoyl-CoA (n-C12:0CoA) | cytosol | 2.3.1.9 | WP_077750647.1 or WP_077752186.1 | -
KAT7: 3-ketoacyl-CoA thiolase | 3-Oxohexadecanoyl-CoA + CoA -> Acetyl-CoA + Tetradecanoyl-CoA (n-C14:0CoA) | cytosol | 2.3.1.9 | WP_077750647.1 or WP_077752186.1 | -
SDPTAi: Succinyldiaminopimelate transaminase | L-Glutamate + N-Succinyl-2-L-amino-6-oxoheptanedioate -> 2-Oxoglutarate + N-Succinyl-LL-2,6-diaminoheptanedioate | cytosol | 2.6.1.17 | WP_077754967.1 | -